1-deoxy-D-xylulose 5-phosphate biosynthesis in Lupinus albus

Class: Metabolic intermediate biosynthesis. Proteins placed by automatic annotation (unreviewed entries).

Sub-pathway: 1-deoxy-D-xylulose 5-phosphate from D-glyceraldehyde 3-phosphate and pyruvate
Step 1 of 1: 1-deoxy-D-xylulose-5-phosphate synthase (EC 2.2.1.7). Genes: Lalb_Chr22g0349481 (A0A6A4MYJ2), Lalb_Chr23g0268811 (A0A6A4NHN0), Lalb_Chr18g0055821 (A0A6A4P646), Lalb_Chr16g0381581 (A0A6A4P8L1), Lalb_Chr12g0196411 (A0A6A4PKP1), Lalb_Chr09g0325921 (A0A6A4Q0K9), Lalb_Chr05g0216261 (A0A6A5MFG9)
  D-glyceraldehyde 3-phosphate + pyruvate + H(+) = 1-deoxy-D-xylulose 5-phosphate + CO2 [RHEA:12605]
